Galactose metabolism in Streptomyces nanshensis

Class: Carbohydrate metabolism. Proteins placed by automatic annotation (unreviewed entries).

Member: galactokinase (EC 2.7.1.6). Genes: galK (AN221_31210, A0A1E7LLK8)
  alpha-D-galactose + ATP = alpha-D-galactose 1-phosphate + ADP + H(+) [RHEA:13553]
Member: UDP-glucose--hexose-1-phosphate uridylyltransferase (EC 2.7.7.12). Genes: AN218_32470 (A0A1E7KHV7), AN221_31200 (A0A1E7LLK1)
  alpha-D-galactose 1-phosphate + UDP-alpha-D-glucose = alpha-D-glucose 1-phosphate + UDP-alpha-D-galactose [RHEA:13989]
Member: UDP-glucose 4-epimerase (EC 5.1.3.2). Genes: AN218_32475 (A0A1E7KHV6), AN218_00115 (A0A1E7LDG5), AN221_31205 (A0A1E7LLR0), AN221_18415 (A0A1E7LRU7)
  UDP-alpha-D-glucose = UDP-alpha-D-galactose [RHEA:22168]
